Quorum sensing - Amycolatopsis cynarae
KEGG pathway acyn02024
Organism: Amycolatopsis cynarae (Prokaryotes > Bacteria > Actinomycetota > Amycolatopsis)
The steps and any description are KEGG's general ones. This genome's genes are matched to them by orthology.
Only part of this genome's gene assignments is listed here.
Class: Cellular Processes > Cellular community - prokaryotes

Genes
* ORV05_19545: phospholipase C, phosphocholine-specific [K01114; EC 3.1.4.3]
* ORV05_28980: AMP-binding protein [K01897; EC 6.2.1.3]
* ORV05_20560: branched-chain amino acid ABC transporter substrate-binding protein [K01999]
* ORV05_16210: ABC transporter ATP-binding protein [K02031]
* secA (ORV05_02870): preprotein translocase subunit SecA [K03070; EC 7.4.2.8]
* secA2 (ORV05_28075): preprotein translocase subunit SecA [K03070; EC 7.4.2.8]
* secE (ORV05_30380): preprotein translocase subunit SecE [K03073]
* secG (ORV05_18630): preprotein translocase subunit SecG [K03075]
* secY (ORV05_30145): preprotein translocase subunit SecY [K03076]
* ffh (ORV05_24975): signal recognition particle subunit SRP54 [K03106; EC 3.6.5.4]
* ftsY (ORV05_25160): fused signal recognition particle receptor [K03110]
* yajC (ORV05_21030): preprotein translocase subunit YajC [K03210]
* yidC (ORV05_09130): YidC/Oxa1 family membrane protein insertase [K03217]
* yidC (ORV05_32860): YidC/Oxa1 family membrane protein insertase [K03217]
* ORV05_13065: dipeptide ABC transporter ATP-binding protein [K10823]
